Organism: Aneurinibacillus aneurinilyticus ATCC 12856. Proteins placed by automatic annotation (unreviewed entries).

Member. Genes: HMPREF0083_01744 (U1X581)
  (3R)-3-hydroxybutanoyl-CoA + [(3R)-hydroxybutanoate](n) = [(3R)-hydroxybutanoate](n+1) + CoA [RHEA:15405]
Other members. Genes: HMPREF0083_01741 (U1YDF1)

Pathway: poly-(R)-3-hydroxybutanoate biosynthesis (biopolymer metabolism) in Aneurinibacillus aneurinilyticus ATCC 12856.
